# RNA processing > organelle machinery > pre-RNA splicing > mitochondrial RNA splicing > group-II intron splicing RNA helicase (PMH)

Organism: Spirodela polyrhiza
Source: MapMan bin assignment (MapMan store resource 545)

Genes assigned to this bin (1):
- spipo32g0008000

Identifier: 16.6.1.2.4
Parent bin: RNA processing > organelle machinery > pre-RNA splicing > mitochondrial RNA splicing
